A KEGG organism pathway
Organism: Phaeoacremonium minimum (Eukaryotes > Fungi > Ascomycetes > Sordariomycetes)
Projected from a reference pathway through KEGG orthologs, so not all of it need apply to this organism.

Reaction sequence 1:
1. Acetyl-CoA <=> Acetoacetyl-CoA. 2 Acetyl-CoA <=> CoA + Acetoacetyl-CoA (R00238, EC 2.3.1.9). Catalysed by acetyl-CoA C-acetyltransferase: UCRPA7_1279, UCRPA7_2982, UCRPA7_3757.
2. Acetoacetyl-CoA + Acetyl-CoA => (S)-3-Hydroxy-3-methylglutaryl-CoA. (S)-3-Hydroxy-3-methylglutaryl-CoA + CoA <=> Acetyl-CoA + H2O + Acetoacetyl-CoA (R01978, EC 2.3.3.10). Catalysed by hydroxymethylglutaryl-CoA synthase: UCRPA7_4688.
3. (S)-3-Hydroxy-3-methylglutaryl-CoA => (R)-Mevalonate. (R)-Mevalonate + CoA + 2 NADP+ <=> (S)-3-Hydroxy-3-methylglutaryl-CoA + 2 NADPH + 2 H+ (R02082, EC 1.1.1.34). Catalysed by hydroxymethylglutaryl-CoA reductase (NADPH): UCRPA7_8502.
4. (R)-Mevalonate => (R)-5-Phosphomevalonate. ATP + (R)-Mevalonate <=> ADP + (R)-5-Phosphomevalonate (R02245, EC 2.7.1.36). Catalysed by mevalonate kinase: UCRPA7_6957.
5. (R)-5-Phosphomevalonate => (R)-5-Diphosphomevalonate. ATP + (R)-5-Phosphomevalonate <=> ADP + (R)-5-Diphosphomevalonate (R03245, EC 2.7.4.2). Catalysed by phosphomevalonate kinase: UCRPA7_7070.
6. (R)-5-Diphosphomevalonate => Isopentenyl diphosphate. ATP + (R)-5-Diphosphomevalonate <=> ADP + Orthophosphate + Isopentenyl diphosphate + CO2 (R01121, EC 4.1.1.33). Catalysed by diphosphomevalonate decarboxylase: UCRPA7_8815.
7. Isopentenyl diphosphate <=> Dimethylallyl diphosphate (R01123, EC 5.3.3.2). Catalysed by isopentenyl-diphosphate Delta-isomerase: UCRPA7_5570.

Reaction sequence 2:
1. Dimethylallyl diphosphate + Isopentenyl diphosphate => Geranyl diphosphate. Dimethylallyl diphosphate + Isopentenyl diphosphate <=> Diphosphate + Geranyl diphosphate (R01658, EC 2.5.1.1). Catalysed by farnesyl diphosphate synthase: UCRPA7_5812; geranylgeranyl diphosphate synthase, type III: UCRPA7_1824.
2. Geranyl diphosphate + Isopentenyl diphosphate => trans,trans-Farnesyl diphosphate. Geranyl diphosphate + Isopentenyl diphosphate <=> Diphosphate + trans,trans-Farnesyl diphosphate (R02003, EC 2.5.1.10). Catalysed by farnesyl diphosphate synthase: UCRPA7_5812; geranylgeranyl diphosphate synthase, type III: UCRPA7_1824.
3. trans,trans-Farnesyl diphosphate + Isopentenyl diphosphate => Geranylgeranyl diphosphate. trans,trans-Farnesyl diphosphate + Isopentenyl diphosphate <=> Diphosphate + Geranylgeranyl diphosphate (R02061, EC 2.5.1.29). Catalysed by geranylgeranyl diphosphate synthase, type III: UCRPA7_1824.

Further reactions:
trans-Anhydromevalonate 5-phosphate => Isopentenyl phosphate. trans-Anhydromevalonate 5-phosphate <=> Isopentenyl phosphate + CO2 (R12895, EC 4.1.1.126). Catalysed by flavin prenyltransferase: UCRPA7_1729.
trans,trans-Farnesyl diphosphate => S-Farnesyl protein. trans,trans-Farnesyl diphosphate + Protein-cysteine <=> S-Farnesyl protein + Diphosphate (R09844, EC 2.5.1.58). Catalysed by protein farnesyltransferase/geranylgeranyltransferase type-1 subunit alpha: UCRPA7_6956.
S-Farnesyl protein => Protein C-terminal S-farnesyl-L-cysteine. S-Farnesyl protein + H2O <=> Protein C-terminal S-farnesyl-L-cysteine + Peptide (R09845, EC 3.4.24.84). Catalysed by STE24 endopeptidase: UCRPA7_6960; intramembrane prenyl-peptidase: UCRPA7_1647.
Protein C-terminal S-farnesyl-L-cysteine => Protein C-terminal S-farnesyl-L-cysteine methyl ester. S-Adenosyl-L-methionine + Protein C-terminal S-farnesyl-L-cysteine <=> S-Adenosyl-L-homocysteine + Protein C-terminal S-farnesyl-L-cysteine methyl ester (R04496, EC 2.1.1.100). Catalysed by protein-S-isoprenylcysteine O-methyltransferase: UCRPA7_365.
Farnesylcysteine => 2-trans,6-trans-Farnesal. Farnesylcysteine + Oxygen + H2O <=> 2-trans,6-trans-Farnesal + L-Cysteine + Hydrogen peroxide (R09562, EC 1.8.3.5, 1.8.3.6). Catalysed by prenylcysteine oxidase / farnesylcysteine lyase: UCRPA7_7168.

This pathway is Terpenoid backbone biosynthesis - Phaeoacremonium minimum.
KEGG pathway tmn00900
Class: Metabolism > Metabolism of terpenoids and polyketides

Modules complete in this genome:
C10-C20 isoprenoid biosynthesis, non-plant eukaryotes (M00367)
C5 isoprenoid biosynthesis, mevalonate pathway (M00095)
